Protein export - Thiothrix unzii
KEGG pathway tun03060
Organism: Thiothrix unzii (Prokaryotes > Bacteria > other Gammaproteobacteria > Thiothrix)
Derived from the reference map by orthology, which does not show that the pathway is active here.
Only part of this genome's gene assignments is listed here.
Class: Genetic Information Processing > Folding, sorting and degradation

[Genes]
- secA (J9260_02510): preprotein translocase subunit SecA [K03070; EC 7.4.2.8]
- secB (J9260_01520): preprotein translocase subunit SecB [K03071]
- secD (J9260_04620): preprotein translocase subunit SecD [K03072]
- secE (J9260_13775): preprotein translocase subunit SecE [K03073]
- secF (J9260_04615): preprotein translocase subunit SecF [K03074]
- secG (J9260_03695): preprotein translocase subunit SecG [K03075]
- secY (J9260_13610): preprotein translocase subunit SecY [K03076]
- lepB (J9260_05250): signal peptidase I [K03100; EC 3.4.21.89]
- lepB (J9260_07720): signal peptidase I [K03100; EC 3.4.21.89]
- J9260_01695: lipoprotein signal peptidase [K03101; EC 3.4.23.36]
- ffh (J9260_02550): signal recognition particle protein [K03106; EC 3.6.5.4]
- ftsY (J9260_03015): fused signal recognition particle receptor [K03110]
- tatA (J9260_16425): sec-independent protein translocase protein TatA [K03116]
- tatB (J9260_16420): sec-independent protein translocase protein TatB [K03117]
- tatC (J9260_16415): sec-independent protein translocase protein TatC [K03118]
- yajC (J9260_04625): preprotein translocase subunit YajC [K03210]
- yidC (J9260_16365): YidC/Oxa1 family membrane protein insertase [K03217]
